One subsystem of AGORA2 Corynebacterium tuscaniense DNF00037, a genome-scale metabolic model of Corynebacterium tuscaniense DNF00037, version 2.01: 106 reactions and 52 genes.

1. N-Acetyl-D-glucosamine transport via PEP:Pyr PTS, EC 2.7.1.69
   N-acetyl-D-glucosamine [extracellular space] + Phosphoenolpyruvate [cytosol] → N-acetyl-D-glucosamine 6-phosphate(2-) [cytosol] + Pyruvate [cytosol]
   Genes: HMPREF2129_RS01610

2. acetate transporter
   Acetate [extracellular space] ⇌ Acetate [cytosol]

3. Adenosylcobalamin transport via ABC system
   Adenosylcobalamin [extracellular space] + ATP [cytosol] + H2O [cytosol] → Adenosylcobalamin [cytosol] + ADP [cytosol] + H+ [cytosol] + phosphate [cytosol]
   Genes: HMPREF2129_RS02365

4. L-alanyl-L-aspartate transport via ABC system
   L-alanyl-L-aspartate [extracellular space] + ATP [cytosol] + H2O [cytosol] → ADP [cytosol] + L-alanyl-L-aspartate [cytosol] + H+ [cytosol] + phosphate [cytosol]
   Genes: HMPREF2129_RS06015 or HMPREF2129_RS06000 or (HMPREF2129_RS09125 or HMPREF2129_RS03020)

5. L-alanyl-L-glutamine transport via ABC system
   L-alanyl-L-glutamine [extracellular space] + ATP [cytosol] + H2O [cytosol] → ADP [cytosol] + L-alanyl-L-glutamine [cytosol] + H+ [cytosol] + phosphate [cytosol]
   Genes: HMPREF2129_RS06015 or HMPREF2129_RS06000 or (HMPREF2129_RS03020 or HMPREF2129_RS09125)

6. L-alanyl-L-glutamate transport via ABC system
   L-alanyl-L-glutamate [extracellular space] + ATP [cytosol] + H2O [cytosol] → ADP [cytosol] + L-alanyl-L-glutamate [cytosol] + H+ [cytosol] + phosphate [cytosol]
   Genes: HMPREF2129_RS06015 or HMPREF2129_RS06000 or (HMPREF2129_RS09125 or HMPREF2129_RS03020)

7. L-alanylglycine transport via ABC system
   L-alanylglycine [extracellular space] + ATP [cytosol] + H2O [cytosol] → ADP [cytosol] + L-alanylglycine [cytosol] + H+ [cytosol] + phosphate [cytosol]
   Genes: HMPREF2129_RS06015 or HMPREF2129_RS06000 or (HMPREF2129_RS09125 or HMPREF2129_RS03020)

8. L-alanyl-L-histidine transport via ABC system
   L-alanyl-L-histidine [extracellular space] + ATP [cytosol] + H2O [cytosol] → ADP [cytosol] + L-alanyl-L-histidine [cytosol] + H+ [cytosol] + phosphate [cytosol]
   Genes: HMPREF2129_RS06015 or HMPREF2129_RS06000 or (HMPREF2129_RS09125 or HMPREF2129_RS03020)

9. L-alanyl-L-leucine transport via ABC system
   L-alanyl-L-leucine [extracellular space] + ATP [cytosol] + H2O [cytosol] → ADP [cytosol] + L-alanyl-L-leucine [cytosol] + H+ [cytosol] + phosphate [cytosol]
   Genes: HMPREF2129_RS06015 or HMPREF2129_RS06000 or (HMPREF2129_RS09125 or HMPREF2129_RS03020)

10. L-alanyl-L-threonine transport via ABC system
   L-alanyl-L-threonine [extracellular space] + ATP [cytosol] + H2O [cytosol] → ADP [cytosol] + L-alanyl-L-threonine [cytosol] + H+ [cytosol] + phosphate [cytosol]
   Genes: HMPREF2129_RS06015 or HMPREF2129_RS06000 or (HMPREF2129_RS03020 or HMPREF2129_RS09125)

11. Alanine-Sodium symporter
   L-alanine [extracellular space] + Sodium [extracellular space] ⇌ L-alanine [cytosol] + Sodium [cytosol]
   Genes: HMPREF2129_RS07110

12. arbutin transport via PEP:Pyr PTS
   Arbutin [extracellular space] + Phosphoenolpyruvate [cytosol] → Arbutin 6-phosphate [cytosol] + Pyruvate [cytosol]
   Genes: HMPREF2129_RS01610

13. L-arabinose transport via ABC system, EC 3.6.3.17
   L-arabinose [extracellular space] + ATP [cytosol] + H2O [cytosol] → ADP [cytosol] + L-arabinose [cytosol] + H+ [cytosol] + phosphate [cytosol]
   Genes: HMPREF2129_RS03980 and HMPREF2129_RS03975

14. L-asparagine reversible transport via proton symport
   L-asparagine [extracellular space] + H+ [extracellular space] ⇌ L-asparagine [cytosol] + H+ [cytosol]

15. arsenite transport via diffusion
   arsenite [extracellular space] ⇌ arsenite [cytosol]
   Genes: HMPREF2129_RS05220

16. Arsenate transport via permease
   arsenate [extracellular space] ⇌ arsenate [cytosol]
   Genes: HMPREF2129_RS05220

17. Biotin transport via ABC system
   ATP [cytosol] + Biotin [extracellular space] + H2O [cytosol] → ADP [cytosol] + Biotin [cytosol] + H+ [cytosol] + phosphate [cytosol]
   Genes: HMPREF2129_RS00260

18. Benzamide transport via proton symport
   Benzamide [extracellular space] + H+ [extracellular space] ⇌ Benzamide [cytosol] + H+ [cytosol]

19. beta-glucuronidase reaction product export Benzoate
   benzoate [cytosol] → benzoate [extracellular space]

20. Calcium transport via proton antiport, irreversible
   calcium(2+) [extracellular space] + H+ [cytosol] → calcium(2+) [cytosol] + H+ [extracellular space]

21. Cob(1)alamin transport via ABC system, EC 3.6.3.33
   ATP [cytosol] + Cob(I)alamin [extracellular space] + H2O [cytosol] → ADP [cytosol] + Cob(I)alamin [cytosol] + H+ [cytosol] + phosphate [cytosol]
   Genes: HMPREF2129_RS02365

22. Cob(II)alamin transport via ABC system
   ATP [cytosol] + Cob(II)alamin [extracellular space] + H2O [cytosol] → ADP [cytosol] + Cob(II)alamin [cytosol] + H+ [cytosol] + phosphate [cytosol]
   Genes: HMPREF2129_RS02365

23. cadmium transport out via ABC system, EC 3.6.3.3, 3.6.3.46
   ATP [cytosol] + Cadmium [cytosol] + H2O [cytosol] → ADP [cytosol] + Cadmium [extracellular space] + H+ [cytosol] + phosphate [cytosol]
   Genes: HMPREF2129_RS02305 or HMPREF2129_RS04660

24. cadmium transport out via antiport, reversible
   Cadmium [cytosol] + H+ [extracellular space] + potassium [extracellular space] ⇌ Cadmium [extracellular space] + H+ [cytosol] + potassium [cytosol]
   Genes: HMPREF2129_RS07280

25. potassium transport via uniport reversible (facilitated diffusion)
   potassium [extracellular space] ⇌ potassium [cytosol]

26. potassium proton antiporter irreversible
   H+ [extracellular space] + potassium [cytosol] → H+ [cytosol] + potassium [extracellular space]
   Genes: HMPREF2129_RS09905

27. Zinc transport out via antiport
   H+ [extracellular space] + potassium [extracellular space] + Zinc [cytosol] ⇌ H+ [cytosol] + potassium [cytosol] + Zinc [extracellular space]
   Genes: HMPREF2129_RS07280

28. zinc transport via ABC system, EC 3.6.3.5
   ATP [cytosol] + H2O [cytosol] + Zinc [extracellular space] → ADP [cytosol] + H+ [cytosol] + phosphate [cytosol] + Zinc [cytosol]
   Genes: HMPREF2129_RS01800 and HMPREF2129_RS01795 and (HMPREF2129_RS08605 or HMPREF2129_RS01805)

29. L-cysteinylglycine transport via ABC system
   ATP [cytosol] + L-cysteinylglycine [extracellular space] + H2O [cytosol] → ADP [cytosol] + L-cysteinylglycine [cytosol] + H+ [cytosol] + phosphate [cytosol]
   Genes: HMPREF2129_RS06015 or HMPREF2129_RS06000 or (HMPREF2129_RS03020 or HMPREF2129_RS09125)

30. choline transport via proton symport, reversible
   Choline [extracellular space] + H+ [extracellular space] ⇌ Choline [cytosol] + H+ [cytosol]
   Genes: HMPREF2129_RS08430

31. CO2 Transporter via Diffusion
   CO2 [extracellular space] ⇌ CO2 [cytosol]

32. cobalt transport in/out via permease (no H+)
   Co2+ [cytosol] ⇌ Co2+ [extracellular space]
   Genes: HMPREF2129_RS09830

33. iron (III) transport via ABC system, EC 3.6.3.30
   ATP [cytosol] + Fe3+ [extracellular space] + H2O [cytosol] → ADP [cytosol] + Fe3+ [cytosol] + H+ [cytosol] + phosphate [cytosol]

34. iron III transport
   Fe3+ [extracellular space] → Fe3+ [cytosol]
   Genes: HMPREF2129_RS06270 and HMPREF2129_RS06275

35. iron (III) dicitrate transport via ABC system
   ATP [cytosol] + 2 Citrate [extracellular space] + Fe3+ [extracellular space] + H2O [cytosol] → ADP [cytosol] + 2 Citrate [cytosol] + Fe3+ [cytosol] + H+ [cytosol] + phosphate [cytosol]
   Genes: HMPREF2129_RS02370

36. Folate Transport via Proton Symport
   Folate [extracellular space] + H+ [extracellular space] ⇌ Folate [cytosol] + H+ [cytosol]

37. D-fructose transport via PEP:Pyr PTS
   D-Fructose [extracellular space] + Phosphoenolpyruvate [cytosol] → D-Fructose 1-phosphate [cytosol] + Pyruvate [cytosol]
   Genes: HMPREF2129_RS01610 and HMPREF2129_RS00180 and HMPREF2129_RS00180 and HMPREF2129_RS00180

38. Galactitol transport via PEP:Pyr PTS
   galactitol [extracellular space] + Phosphoenolpyruvate [cytosol] → Galactitol 1-phosphate [cytosol] + Pyruvate [cytosol]
   Genes: HMPREF2129_RS01610

39. D-glucosamine transport via PEP:Pyr PTS
   D-Glucosamine [extracellular space] + Phosphoenolpyruvate [cytosol] → D-Glucosamine 6-phosphate [cytosol] + Pyruvate [cytosol]
   Genes: HMPREF2129_RS01610

40. D-glucose transport via ABC system, EC 3.6.3.17
   ATP [cytosol] + D-glucose [extracellular space] + H2O [cytosol] → ADP [cytosol] + D-glucose [cytosol] + H+ [cytosol] + phosphate [cytosol]
   Genes: HMPREF2129_RS03980 and HMPREF2129_RS03975

41. D-glucose transport via PEP:Pyr PTS
   D-glucose [extracellular space] + Phosphoenolpyruvate [cytosol] → D-Glucose 6-phosphate [cytosol] + Pyruvate [cytosol]
   Genes: HMPREF2129_RS01610

42. L-glutamine transport via ABC system, EC 3.6.3.21
   ATP [cytosol] + L-glutamine [extracellular space] + H2O [cytosol] → ADP [cytosol] + L-glutamine [cytosol] + H+ [cytosol] + phosphate [cytosol]
   Genes: HMPREF2129_RS01320 and HMPREF2129_RS06950

43. L-glutamate transport via proton symport, reversible
   L-glutamate [extracellular space] + H+ [extracellular space] ⇌ L-glutamate [cytosol] + H+ [cytosol]
   Genes: HMPREF2129_RS04830

44. Na+/glutamate symport (reversible)
   L-glutamate [extracellular space] + Sodium [extracellular space] ⇌ L-glutamate [cytosol] + Sodium [cytosol]
   Genes: HMPREF2129_RS04830

45. Glycyl-L-asparagine transport via ABC system
   ATP [cytosol] + Glycyl-L-asparagine [extracellular space] + H2O [cytosol] → ADP [cytosol] + Glycyl-L-asparagine [cytosol] + H+ [cytosol] + phosphate [cytosol]
   Genes: HMPREF2129_RS06015 or HMPREF2129_RS06000 or (HMPREF2129_RS09125 or HMPREF2129_RS03020)

46. Glycyl-L-aspartate transport via ABC system
   ATP [cytosol] + Glycyl-L-aspartate [extracellular space] + H2O [cytosol] → ADP [cytosol] + Glycyl-L-aspartate [cytosol] + H+ [cytosol] + phosphate [cytosol]
   Genes: HMPREF2129_RS06015 or HMPREF2129_RS06000 or (HMPREF2129_RS03020 or HMPREF2129_RS09125)

47. sn-Glycerol 3-phosphate transport via ABC system, EC 3.6.3.20
   ATP [cytosol] + Glycerol 3-phosphate [extracellular space] + H2O [cytosol] → ADP [cytosol] + Glycerol 3-phosphate [cytosol] + H+ [cytosol] + phosphate [cytosol]
   Genes: HMPREF2129_RS03960

48. Gly-Cys ABC transporter
   ATP [cytosol] + Gly-Cys [extracellular space] + H2O [cytosol] → ADP [cytosol] + Gly-Cys [cytosol] + H+ [cytosol] + phosphate [cytosol]
   Genes: HMPREF2129_RS06015 or HMPREF2129_RS06000 or (HMPREF2129_RS09125 or HMPREF2129_RS03020)

49. Glycyl-L-glutamine transport via ABC system
   ATP [cytosol] + Glycyl-L-glutamine [extracellular space] + H2O [cytosol] → ADP [cytosol] + Glycyl-L-glutamine [cytosol] + H+ [cytosol] + phosphate [cytosol]
   Genes: HMPREF2129_RS06015 or HMPREF2129_RS06000 or (HMPREF2129_RS03020 or HMPREF2129_RS09125)

50. Glycyl-L-glutamate transport via ABC system
   ATP [cytosol] + Glycyl-L-glutamate [extracellular space] + H2O [cytosol] → ADP [cytosol] + Glycyl-L-glutamate [cytosol] + H+ [cytosol] + phosphate [cytosol]
   Genes: HMPREF2129_RS06015 or HMPREF2129_RS06000 or (HMPREF2129_RS03020 or HMPREF2129_RS09125)

51. Transport of Glycylleucine by the Apical Pept1 Amino Acid Transporters
   Glycylleucine [extracellular space] + H+ [extracellular space] → Glycylleucine [cytosol] + H+ [cytosol]
   Genes: HMPREF2129_RS06015 or HMPREF2129_RS06000 or (HMPREF2129_RS03020 or HMPREF2129_RS09125)

52. Glycyl-L-methionine transport via ABC system
   ATP [cytosol] + Glycyl-L-methionine [extracellular space] + H2O [cytosol] → ADP [cytosol] + Glycyl-L-methionine [cytosol] + H+ [cytosol] + phosphate [cytosol]
   Genes: HMPREF2129_RS06015 or HMPREF2129_RS06000 or (HMPREF2129_RS03020 or HMPREF2129_RS09125)

53. Glycyl-L-phenylalanine transport via ABC system
   ATP [cytosol] + Glycylphenylalanine [extracellular space] + H2O [cytosol] → ADP [cytosol] + Glycylphenylalanine [cytosol] + H+ [cytosol] + phosphate [cytosol]
   Genes: HMPREF2129_RS06015 or HMPREF2129_RS06000 or (HMPREF2129_RS03020 or HMPREF2129_RS09125)

54. Glycyl-L-proline transport via ABC system
   ATP [cytosol] + Glycylproline [extracellular space] + H2O [cytosol] → ADP [cytosol] + Glycylproline [cytosol] + H+ [cytosol] + phosphate [cytosol]
   Genes: HMPREF2129_RS06015 or HMPREF2129_RS06000 or (HMPREF2129_RS09125 or HMPREF2129_RS03020)

55. Glycyl-L-tyrosine transport via ABC system
   ATP [cytosol] + Glycyl-L-tyrosine [extracellular space] + H2O [cytosol] → ADP [cytosol] + Glycyl-L-tyrosine [cytosol] + H+ [cytosol] + phosphate [cytosol]
   Genes: HMPREF2129_RS06015 or HMPREF2129_RS06000 or (HMPREF2129_RS03020 or HMPREF2129_RS09125)

56. H2O Transport via Diffusion
   H2O [extracellular space] ⇌ H2O [cytosol]

57. Heme transport via ABC system, EC 3.6.3.41
   ATP [cytosol] + H2O [cytosol] + Protoheme [extracellular space] → ADP [cytosol] + H+ [cytosol] + Protoheme [cytosol] + phosphate [cytosol]

58. Mercury (Hg+2) ABC transporter
   ATP [cytosol] + H2O [cytosol] + Hg2+ [cytosol] → ADP [cytosol] + H+ [cytosol] + Hg2+ [extracellular space] + phosphate [cytosol]
   Genes: HMPREF2129_RS02305 or HMPREF2129_RS04660

59. Hypoxanthine Transport
   Hypoxanthine [extracellular space] ⇌ Hypoxanthine [cytosol]
   Genes: HMPREF2129_RS09655

60. L-leucine reversible transport via proton symport
   H+ [extracellular space] + L-leucine [extracellular space] ⇌ H+ [cytosol] + L-leucine [cytosol]

61. L-lysine transport via ABC system, EC 3.6.3.21
   ATP [cytosol] + H2O [cytosol] + L-lysine [extracellular space] → ADP [cytosol] + H+ [cytosol] + L-lysine [cytosol] + phosphate [cytosol]
   Genes: HMPREF2129_RS06940

62. maltohexaose transport via ABC system
   ATP [cytosol] + H2O [cytosol] + Maltohexaose [extracellular space] → ADP [cytosol] + H+ [cytosol] + Maltohexaose [cytosol] + phosphate [cytosol]
   Genes: HMPREF2129_RS06695 or HMPREF2129_RS06700 or HMPREF2129_RS06690

63. Maltotriose transport via ABC system, EC 3.6.3
   ATP [cytosol] + H2O [cytosol] + maltotriose [extracellular space] → ADP [cytosol] + H+ [cytosol] + maltotriose [cytosol] + phosphate [cytosol]
   Genes: HMPREF2129_RS06690 and HMPREF2129_RS06700 and HMPREF2129_RS06695

64. maltose transport via ABC system, EC 3.6.3.19
   ATP [cytosol] + H2O [cytosol] + Maltose [extracellular space] → ADP [cytosol] + H+ [cytosol] + Maltose [cytosol] + phosphate [cytosol]
   Genes: (HMPREF2129_RS03980 and HMPREF2129_RS03975) or (HMPREF2129_RS06690 and HMPREF2129_RS06695 and HMPREF2129_RS06700)

65. maltose transport via PEP:Pyr PTS
   Maltose [extracellular space] + Phosphoenolpyruvate [cytosol] → Maltose 6-phosphate [cytosol] + Pyruvate [cytosol]
   Genes: HMPREF2129_RS01610

66. D-mannose transport via PEP:Pyr PTS
   D-Mannose [extracellular space] + Phosphoenolpyruvate [cytosol] → D-Mannose 6-phosphate [cytosol] + Pyruvate [cytosol]
   Genes: HMPREF2129_RS01610

67. L-methionyl-L-alanine transport via ABC system
   ATP [cytosol] + H2O [cytosol] + L-methionyl-L-alanine [extracellular space] → ADP [cytosol] + H+ [cytosol] + L-methionyl-L-alanine [cytosol] + phosphate [cytosol]
   Genes: HMPREF2129_RS06015 or HMPREF2129_RS06000 or (HMPREF2129_RS09125 or HMPREF2129_RS03020)

68. D-methionine transport via ABC system
   ATP [cytosol] + H2O [cytosol] + D-Methionine [extracellular space] → ADP [cytosol] + H+ [cytosol] + D-Methionine [cytosol] + phosphate [cytosol]
   Genes: (HMPREF2129_RS08285 or HMPREF2129_RS04570) and (HMPREF2129_RS08275 or HMPREF2129_RS04580)

69. L-methionine S-oxide transport via ABC system
   ATP [cytosol] + H2O [cytosol] + L-Methionine Sulfoxide [extracellular space] → ADP [cytosol] + H+ [cytosol] + L-Methionine Sulfoxide [cytosol] + phosphate [cytosol]
   Genes: (HMPREF2129_RS04580 or HMPREF2129_RS08275) and (HMPREF2129_RS08285 or HMPREF2129_RS04570)

70. L-methionine R-oxide transport via ABC system
   ATP [cytosol] + H2O [cytosol] + L-methionine-R-sulfoxide [extracellular space] → ADP [cytosol] + H+ [cytosol] + L-methionine-R-sulfoxide [cytosol] + phosphate [cytosol]
   Genes: (HMPREF2129_RS04580 or HMPREF2129_RS08275) and (HMPREF2129_RS04570 or HMPREF2129_RS08285)

71. L-methionine transport via ABC system
   ATP [cytosol] + H2O [cytosol] + L-methionine [extracellular space] → ADP [cytosol] + H+ [cytosol] + L-methionine [cytosol] + phosphate [cytosol]
   Genes: (HMPREF2129_RS04570 or HMPREF2129_RS08285) and (HMPREF2129_RS04580 or HMPREF2129_RS08275)

72. mannitol transport via PEP:Pyr PTS
   D-Mannitol [extracellular space] + Phosphoenolpyruvate [cytosol] → D-Mannitol 1-phosphate [cytosol] + Pyruvate [cytosol]
   Genes: HMPREF2129_RS01610

73. manganese transport via ABC system, EC 3.6.3.35
   ATP [cytosol] + H2O [cytosol] + Mn2+ [extracellular space] → ADP [cytosol] + H+ [cytosol] + Mn2+ [cytosol] + phosphate [cytosol]
   Genes: HMPREF2129_RS08200 and HMPREF2129_RS08620 and HMPREF2129_RS08205

74. Uptake of Nicotinic Acid
   Nicotinate [extracellular space] → Nicotinate [cytosol]

75. Transport of Ammonium ion, EC 3.2.1.18
   Ammonium [extracellular space] ⇌ Ammonium [cytosol]

76. O2 transport in via diffusion
   O2 [extracellular space] → O2 [cytosol]

77. Fatty Acid Transport via Diffusion
   octadecanoate (n-C18:0) [extracellular space] ⇌ octadecanoate (n-C18:0) [cytosol]

78. Oxalate secretion by diffusion
   oxalate(2-) [cytosol] → oxalate(2-) [extracellular space]

79. Lead (Pb+2) ABC transporter
   ATP [cytosol] + H2O [cytosol] + Lead [cytosol] → ADP [cytosol] + H+ [cytosol] + Lead [extracellular space] + phosphate [cytosol]
   Genes: HMPREF2129_RS02305 or HMPREF2129_RS04660

80. L-phenylalanine reversible transport via proton symport
   H+ [extracellular space] + L-phenylalanine [extracellular space] ⇌ H+ [cytosol] + L-phenylalanine [cytosol]
   Genes: HMPREF2129_RS07060

81. phosphate transport via ABC system, EC 3.6.3.27
   ATP [cytosol] + H2O [cytosol] + phosphate [extracellular space] → ADP [cytosol] + H+ [cytosol] + 2 phosphate [cytosol]
   Genes: HMPREF2129_RS01885 and (HMPREF2129_RS02585 or HMPREF2129_RS01880) and HMPREF2129_RS01890 and HMPREF2129_RS01895

82. PIt7ir
   3 Sodium [extracellular space] + phosphate [extracellular space] → 3 Sodium [cytosol] + phosphate [cytosol]
   Genes: HMPREF2129_RS02595

83. Pantothenate reversible transport via proton symport
   H+ [extracellular space] + (R)-Pantothenate [extracellular space] ⇌ H+ [cytosol] + (R)-Pantothenate [cytosol]

84. Na+/Proline-L Symporter
   Sodium [extracellular space] + L-proline [extracellular space] → Sodium [cytosol] + L-proline [cytosol]
   Genes: HMPREF2129_RS01990

85. putrescine transport in via proton symport
   H+ [extracellular space] + Putrescine [extracellular space] → H+ [cytosol] + Putrescine [cytosol]

86. riboflavin transport in via proton symport reversible
   H+ [extracellular space] + Riboflavin [extracellular space] ⇌ H+ [cytosol] + Riboflavin [cytosol]

87. salicin transport via PEP:Pyr PTS
   Phosphoenolpyruvate [cytosol] + Salicin [extracellular space] → Pyruvate [cytosol] + Salicin 6-phosphate [cytosol]
   Genes: HMPREF2129_RS01610

88. D sorbitol transport via PEPPyr PTS
   Phosphoenolpyruvate [cytosol] + D-glucitol [extracellular space] → Pyruvate [cytosol] + D-Sorbitol 6-phosphate [cytosol]
   Genes: HMPREF2129_RS01610

89. Siroheme transport via ABC system
   ATP [cytosol] + H2O [cytosol] + Siroheme [extracellular space] → ADP [cytosol] + H+ [cytosol] + phosphate [cytosol] + Siroheme [cytosol]

90. sulfate transport in via proton symport
   H+ [extracellular space] + sulfate [extracellular space] ⇌ H+ [cytosol] + sulfate [cytosol]
   Genes: HMPREF2129_RS06825

91. spermidine transport via ABC system, EC 3.6.3.31
   ATP [cytosol] + H2O [cytosol] + Spermidine [extracellular space] → ADP [cytosol] + H+ [cytosol] + phosphate [cytosol] + Spermidine [cytosol]

92. succinate transport via proton symport
   H+ [extracellular space] + Succinate [extracellular space] ⇌ H+ [cytosol] + Succinate [cytosol]

93. sucrose transport via PEP:Pyr PTS, EC 2.7.1.69
   Phosphoenolpyruvate [cytosol] + Sucrose [extracellular space] → Pyruvate [cytosol] + Sucrose 6-phosphate [cytosol]
   Genes: HMPREF2129_RS01610

94. Thiamine Transport in via Proton Antiport
   H+ [cytosol] + Thiamin [extracellular space] ⇌ H+ [extracellular space] + Thiamin [cytosol]

95. trehalose transport via PEP:Pyr PTS, EC 2.7.1.69
   Phosphoenolpyruvate [cytosol] + Trehalose [extracellular space] → Pyruvate [cytosol] + alpha,alpha-Trehalose 6-phosphate [cytosol]
   Genes: HMPREF2129_RS01610

96. L-tryptophan reversible transport via proton symport
   H+ [extracellular space] + L-tryptophan [extracellular space] ⇌ H+ [cytosol] + L-tryptophan [cytosol]
   Genes: HMPREF2129_RS07060

97. L-tyrosine reversible transport via proton symport
   H+ [extracellular space] + L-tyrosine [extracellular space] ⇌ H+ [cytosol] + L-tyrosine [cytosol]
   Genes: HMPREF2129_RS07060

98. uracil transport in via proton symport reversible
   H+ [extracellular space] + uracil [extracellular space] ⇌ H+ [cytosol] + uracil [cytosol]
   Genes: HMPREF2129_RS00190

99. L-valine reversible transport via proton symport
   H+ [extracellular space] + L-valine [extracellular space] ⇌ H+ [cytosol] + L-valine [cytosol]

100. Major Facilitator(MFS) TCDB:2.A.1.14.6
   Chloride [extracellular space] ⇌ Chloride [cytosol]

101. Copper transport via ABC system, EC 3.6.3.4
   ATP [cytosol] + Cu2+ [extracellular space] + H2O [cytosol] → ADP [cytosol] + Cu2+ [cytosol] + H+ [cytosol] + phosphate [cytosol]
   Genes: HMPREF2129_RS04660 or HMPREF2129_RS02305

102. Copper export via ATPase, EC 3.6.3, 3.6.3.4
   ATP [cytosol] + Cu2+ [cytosol] + H2O [cytosol] → ADP [cytosol] + Cu2+ [extracellular space] + H+ [cytosol] + phosphate [cytosol]
   Genes: HMPREF2129_RS02305 or HMPREF2129_RS04660

103. magnesium transport via ABC system, EC 3.6.3.2
   ATP [cytosol] + H2O [cytosol] + magnesium [extracellular space] → ADP [cytosol] + H+ [cytosol] + magnesium [cytosol] + phosphate [cytosol]

104. magnesium transport in/out via permease (no H+)
   magnesium [cytosol] ⇌ magnesium [extracellular space]
   Genes: HMPREF2129_RS09830

105. ornithine transport via ABC system, EC 3.6.3.21
   ATP [cytosol] + H2O [cytosol] + Ornithine [extracellular space] → ADP [cytosol] + H+ [cytosol] + Ornithine [cytosol] + phosphate [cytosol]
   Genes: HMPREF2129_RS06940

106. Y+Lat2 Utilized Transport
   L-arginine [extracellular space] + Ornithine [cytosol] ⇌ L-arginine [cytosol] + Ornithine [extracellular space]
   Genes: HMPREF2129_RS04410

Subsystem: Transport, extracellular